Phospholipid metabolism in Nocardioides daedukensis

Class: Lipid metabolism. Proteins placed by automatic annotation (unreviewed entries).

Other members. Genes: BJ980_000255 (A0A7Y9RYY5), BJ980_000453 (A0A7Y9S115)
